One subsystem of EMBL GEMs Legionella spiritensis Mt St Helens 9, a genome-scale metabolic model of Legionella spiritensis Mt St Helens 9: 3 reactions and 1 gene.
The model file names no subsystems; reactions are grouped by the subsystem or pathway that their identifiers have in BiGG, VMH, KEGG or MetaCyc, so a group may be only a fragment of its pathway.

- ATP + Coenzyme A + Hexadecanoate (n-C16:0) → AMP + Palmitoyl-CoA (n-C16:0CoA) + Diphosphate in the cytosol. Fatty acid  CoA ligase  hexadecanoate (EC 6.2.1.3), encoded by WP_058483878.1.
- ATP + Coenzyme A + Hexadecenoate (n-C16:1) → AMP + Hexadecenoyl-CoA (n-C16:1CoA) + Diphosphate in the cytosol. Fatty acid  CoA ligase  hexadecenoate, encoded by WP_058483878.1.
- ATP + Coenzyme A + Octadecenoate (n-C18:1) → AMP + Octadecenoyl-CoA (n-C18:1CoA) + Diphosphate in the cytosol. Fatty acid  CoA ligase  octadecenoate, encoded by WP_058483878.1.

Subsystem: Fatty acid activation